Organism: Vibrio thalassae. Proteins placed by automatic annotation (unreviewed entries).

Sub-pathway: L-glutamate from L-proline
Step 2 of 2: L-glutamate gamma-semialdehyde dehydrogenase (EC 1.2.1.88); proline dehydrogenase (EC 1.5.5.2). Genes: putA_1 (VTH8203_02573, A0A240EK32)
  L-glutamate 5-semialdehyde + NAD(+) + H2O = L-glutamate + NADH + 2 H(+) [RHEA:30235]
  L-proline + a quinone = (S)-1-pyrroline-5-carboxylate + a quinol + H(+) [RHEA:23784]

Pathway: L-proline degradation into L-glutamate (amino-acid degradation) in Vibrio thalassae.
